GMP biosynthesis in Saprolegnia diclina VS20

Class: Purine metabolism. Proteins placed by automatic annotation (unreviewed entries).

Sub-pathway: GMP from XMP (L-Gln route)
Step 1 of 1: GMP synthase (glutamine-hydrolyzing) (EC 6.3.5.2). Genes: SDRG_01751 (T0S6B3)
  XMP + L-glutamine + ATP + H2O = GMP + L-glutamate + AMP + diphosphate + 2 H(+) [RHEA:11680]
